# Cysteine and methionine metabolism - Pseudarthrobacter quantipunctorum
KEGG pathway pqa00270
Organism: Pseudarthrobacter quantipunctorum (Prokaryotes > Bacteria > Actinomycetota > Pseudarthrobacter)
The steps and any description are KEGG's general ones. This genome's genes are matched to them by orthology.
Only part of this genome's gene assignments is listed here.
Class: Metabolism > Amino acid metabolism

Methionine degradation (module M00035, partly present):
1) L-Methionine => S-Adenosyl-L-methionine. Orthophosphate + Diphosphate + S-Adenosyl-L-methionine <=> ATP + L-Methionine + H2O (R00177, EC 2.5.1.6). Catalysed by S-adenosylmethionine synthetase: metK (WHH00_08770).
2) S-Adenosyl-L-methionine => S-Adenosyl-L-homocysteine. Reaction R04858.
3) S-Adenosyl-L-homocysteine => L-Homocysteine. S-Adenosyl-L-homocysteine + H2O <=> Adenosine + L-Homocysteine (R00192, EC 3.13.2.1). Catalysed by adenosylhomocysteinase: ahcY (WHH00_12805).
4) L-Serine + L-Homocysteine => L-Cystathionine. Reaction R01290.

Further reactions:
4-Phospho-L-aspartate => L-Aspartate 4-semialdehyde. L-Aspartate 4-semialdehyde + Orthophosphate + NADP+ <=> 4-Phospho-L-aspartate + NADPH + H+ (R02291, EC 1.2.1.11). Catalysed by aspartate-semialdehyde dehydrogenase: asd (WHH00_04750).
O-Succinyl-L-homoserine => L-Cystathionine. O-Succinyl-L-homoserine + L-Cysteine <=> L-Cystathionine + Succinate (R03260, EC 2.5.1.48). Catalysed by cystathionine gamma-synthase: WHH00_15130.
L-Homoserine => O-Phospho-L-homoserine. ATP + L-Homoserine <=> ADP + O-Phospho-L-homoserine (R01771, EC 2.7.1.39). Catalysed by homoserine kinase: thrB (WHH00_06680).
L-Homocysteine => L-Methionine. 5-Methyltetrahydrofolate + L-Homocysteine <=> Tetrahydrofolate + L-Methionine (R00946, EC 2.1.1.13). Catalysed by 5-methyltetrahydrofolate--homocysteine methyltransferase: metH (WHH00_01660).
L-Homocysteine => L-Methionine. 5-Methyltetrahydropteroyltri-L-glutamate + L-Homocysteine <=> Tetrahydropteroyltri-L-glutamate + L-Methionine (R04405, EC 2.1.1.14). Catalysed by 5-methyltetrahydropteroyltriglutamate--homocysteine methyltransferase: metE (WHH00_07895).
L-Serine <=> O-Acetyl-L-serine. L-Serine + Acetyl-CoA <=> O-Acetyl-L-serine + CoA (R00586, EC 2.3.1.30). Catalysed by serine O-acetyltransferase: epsC (WHH00_07480).
L-Homocysteine => L-Methionine. S-Methyl-L-methionine + L-Homocysteine <=> 2 L-Methionine (R11063, EC 2.1.1.10). Catalysed by homocysteine S-methyltransferase: mmuM (WHH00_13410).
O-Acetyl-L-homoserine => L-Homocysteine. O-Acetyl-L-homoserine + Thiosulfate + Thioredoxin + H+ <=> L-Homocysteine + Sulfite + Thioredoxin disulfide + Acetate (R02026). Catalysed by cystathionine gamma-synthase: WHH00_15130.
O-Acetyl-L-homoserine => L-Cystathionine. O-Acetyl-L-homoserine + L-Cysteine <=> L-Cystathionine + Acetate (R03217, EC 2.5.1.48). Catalysed by cystathionine gamma-synthase: WHH00_15130.
O-Succinyl-L-homoserine => 2-Oxobutanoate. O-Succinyl-L-homoserine + H2O <=> 2-Oxobutanoate + Succinate + Ammonia (R00999, EC 2.5.1.48). Catalysed by cystathionine gamma-synthase: WHH00_15130.
O-Succinyl-L-homoserine => L-Homocysteine. O-Succinyl-L-homoserine + Hydrogen sulfide <=> L-Homocysteine + Succinate (R01288, EC 2.5.1.48). Catalysed by cystathionine gamma-synthase: WHH00_15130.
O-Phospho-L-serine <=> 3-Phosphonooxypyruvate. O-Phospho-L-serine + 2-Oxoglutarate <=> 3-Phosphonooxypyruvate + L-Glutamate (R04173, EC 2.6.1.52). Catalysed by phosphoserine aminotransferase: serC (WHH00_14780).
3-Phosphonooxypyruvate <=> 3-Phospho-D-glycerate. 3-Phospho-D-glycerate + NAD+ <=> 3-Phosphonooxypyruvate + NADH + H+ (R01513, EC 1.1.1.95). Catalysed by D-3-phosphoglycerate dehydrogenase / 2-oxoglutarate reductase: serA (WHH00_07085).

Modules complete in this genome:
Cysteine biosynthesis, serine => cysteine (M00021)
